Regulon: AA54G00004 targets
Species: Aethionema arabicum
Database: PlantRegMap
Method: promoter scan with the factor's binding motif, no further support

Genes with the motif in their promoter (152):
AA102G00301, AA105G00026, AA107G00008, AA1080G00001, AA10G00094, AA10G00358, AA113G00002, AA114G00013, AA118G00002, AA118G00032, AA118G00055, AA118G00056, AA1219G00001, AA123G00121, AA124G00001, AA133G00008, AA140G00001, AA144G00003, AA144G00009, AA166G00008, AA16G00124, AA177G00002, AA200G00002, AA2073G00001, AA20G00025,
AA20G00036, AA20G00102, AA215G00003, AA217G00005, AA21G00015, AA21G00068, AA21G00194, AA21G00346, AA21G00432, AA21G00445, AA21G00456, AA21G00537, AA21G00548, AA242G00001, AA24G00016, AA26G00135, AA26G00224, AA26G00225, AA26G00408, AA291G00001, AA29G00005, AA30G00113, AA30G00319, AA31G00301, AA31G00417,
AA31G00479, AA31G00515, AA31G00609, AA31G00646, AA31G00756, AA329G00002, AA32G00099, AA32G00178, AA32G00228, AA32G00562, AA32G00796, AA32G00933, AA32G00939, AA32G01003, AA32G01197, AA32G01240, AA33G00287, AA362G00002, AA37G00038, AA37G00189, AA394G00010, AA39G00239, AA39G00310, AA39G00650, AA3G00109,
AA3G00232, AA40G00001, AA40G00059, AA40G00074, AA40G00181, AA40G00207, AA43G00027, AA43G00043, AA43G00044, AA43G00045, AA43G00046, AA43G00047, AA43G00048, AA43G00049, AA43G00050, AA43G00051, AA43G00052, AA43G00053, AA43G00054, AA43G00084, AA43G00114, AA43G00125, AA44G00250, AA44G00306, AA44G00331,
AA44G00381, AA44G00382, AA44G00465, AA44G00544, AA46G00051, AA46G00169, AA48G00018, AA496G00002, AA4G00044, AA50G00023, AA515G00002, AA52G00046, AA53G00258, AA53G00305, AA53G00377, AA53G00573, AA53G00686, AA53G01007, AA53G01008, AA53G01138, AA53G01221, AA53G01222, AA53G01223, AA53G01224, AA54G00002,
AA57G00177, AA586G00004, AA58G00022, AA5G00227, AA5G00238, AA60G00176, AA60G00281, AA61G00217, AA61G00218, AA654G00002, AA65G00057, AA65G00065, AA65G00230, AA65G00332, AA666G00001, AA66G00024, AA68G00052, AA6G00077, AA81G00055, AA82G00010, AA84G00007, AA87G00310, AA87G00365, AA89G00054, AA91G00001,
AA93G00032, AA93G00111
